Organism: Streptococcus thermophilus LMG 18311. Proteins placed by automatic annotation (unreviewed entries).

Sub-pathway: D-glyceraldehyde 3-phosphate and glycerone phosphate from D-glucose
Step 3 of 4: 6-phosphofructokinase (EC 2.7.1.11). Genes: pfk (stu1197, Q5M410)
  beta-D-fructose 6-phosphate + ATP = beta-D-fructose 1,6-bisphosphate + ADP + H(+) [RHEA:16109]

Sub-pathway: pyruvate from D-glyceraldehyde 3-phosphate
Step 5 of 5: pyruvate kinase (EC 2.7.1.40). Genes: pyk (stu1196, Q5M411)
  pyruvate + ATP = phosphoenolpyruvate + ADP + H(+) [RHEA:18157]

Pathway: glycolysis (carbohydrate degradation) in Streptococcus thermophilus LMG 18311.
